Tyrosine metabolism in Toxoplasma gondii ME49
Subsystem of Path2Models BMID000000140399, a genome-scale metabolic model of Toxoplasma gondii ME49. It holds 9 reactions and 2 genes.
The model assigns no subsystems; reactions are grouped by the KEGG pathway of their KEGG reaction, so a group may be only a fragment of its pathway. Arrows are two-way because the pipeline did not curate directions.

1. 3,4-dihydroxyphenylethyleneglycol:NAD+ oxidoreductase, EC 1.1.1.1
   3,4-dihydroxyphenylethyleneglycol + NAD(+) <-> H(+) + NADH(2-) + 3,4-dihydroxymandelaldehyde  (intracellular)
   Genes: TGME49_311780

2. L-tyrosine:2-oxoglutarate aminotransferase, EC 2.6.1.1, 2.6.1.5, 2.6.1.57, 2.6.1.9
   2-oxoglutarate + L-tyrosine zwitterion <-> 3-(4-hydroxyphenyl)pyruvate + L-glutamate  (intracellular)
   Genes: TGME49_248600

3. L-Tyrosine:oxygen oxidoreductase (deaminating), EC 1.4.3.2
   H(+) + H2O + dioxygen + L-tyrosine zwitterion <-> H(+) + NH4(+) + 3-(4-hydroxyphenyl)pyruvate + hydrogen peroxide  (intracellular)
   Genes: TGME49_248600

4. L-tyrosine:pyruvate aminotransferase, EC 2.6.1.58
   pyruvate + L-tyrosine zwitterion <-> 3-(4-hydroxyphenyl)pyruvate + L-alanine zwitterion  (intracellular)
   Genes: TGME49_248600

5. 3,4-Dihydroxy-L-phenylalanine:2-oxoglutarate aminotransferase, EC 2.6.1.49
   2-oxoglutarate + L-dopa zwitterion <-> 3,4-dihydroxyphenylpyruvate + L-glutamate  (intracellular)

6. S-Adenosyl-L-methionine:phenylethanolamine N-methyltransferase, EC 2.1.1.28
   H(+) + S-adenosyl-L-homocysteine + R-adrenaline <-> S-adenosyl-L-methionine + noradrenaline  (intracellular)

7. 3,4-dihydroxyphenetylamine,ascorbate:oxygen oxidoreductase (beta-hydroxylating), EC 1.14.17.1
   H(+) + H2O + L-dehydroascorbate + noradrenaline <-> ascorbate + dopamine + dioxygen  (intracellular)

8. 3,4-Dihydroxy-L-phenylalanine carboxy-lyase, EC 4.1.1.25, 4.1.1.28
   H(+) + L-dopa zwitterion <-> CO(2) + dopamine  (intracellular)

9. Caffeoyl-CoA:3-(3,4-dihydroxyphenyl)lactate 2'-O-caffeoyltransferase, EC 2.3.1.140
   CoA + (R)-rosmarinate <-> (2R)-3-(3,4-dihydroxyphenyl)lactate + caffeoyl-CoA  (intracellular)

Genes: TGME49_311780, TGME49_248600